Pentose phosphate pathway in Clostridium puniceum DSM 2619
Subsystem of EMBL GEMs Clostridium puniceum DSM 2619, a genome-scale metabolic model of Clostridium puniceum DSM 2619. It holds 12 reactions and 20 genes.
The model file names no subsystems; reactions are grouped by the subsystem or pathway that their identifiers have in BiGG, VMH, KEGG or MetaCyc, so a group may be only a fragment of its pathway.

1. Glucose 6-phosphate dehydrogenase, EC 1.1.1.49
   D-Glucose 6-phosphate + NADP+ <=> 6-phospho-D-glucono-1,5-lactone + H+ + NADPH  (cytosol)

2. 6-phosphogluconolactonase, EC 3.1.1.31
   6-phospho-D-glucono-1,5-lactone + H2O => 6-Phospho-D-gluconate + H+  (cytosol)
   Genes: WP_077848792.1

3. 6-phosphogluconate dehydratase, EC 4.2.1.12
   6-Phospho-D-gluconate => 2-Dehydro-3-deoxy-D-gluconate 6-phosphate + H2O  (cytosol)
   Genes: WP_077847532.1

4. 2-dehydro-3-deoxy-phosphogluconate aldolase, EC 4.1.2.55
   2-Dehydro-3-deoxy-D-gluconate 6-phosphate => Glyceraldehyde 3-phosphate + Pyruvate  (cytosol)
   Genes: WP_077845696.1 or WP_077850097.1

5. Transaldolase, EC 2.2.1.2
   Glyceraldehyde 3-phosphate + Sedoheptulose 7-phosphate <=> D-Erythrose 4-phosphate + D-Fructose 6-phosphate  (cytosol)
   Genes: WP_077846350.1 or WP_077846870.1

6. Sedoheptulose 1,7-bisphosphate D-glyceraldehyde-3-phosphate-lyase, EC 4.1.2.13
   Sedoheptulose 1,7-bisphosphate <=> Dihydroxyacetone phosphate + D-Erythrose 4-phosphate  (cytosol)

7. Transketolase, EC 2.2.1.1
   D-Erythrose 4-phosphate + D-Xylulose 5-phosphate <=> D-Fructose 6-phosphate + Glyceraldehyde 3-phosphate  (cytosol)
   Genes: WP_077846351.1 or WP_077846871.1 or (WP_077846659.1 and WP_077846660.1) or (WP_077846868.1 and WP_077846869.1)

8. Transketolase, EC 2.2.1.1
   Alpha-D-Ribose 5-phosphate + D-Xylulose 5-phosphate <=> Glyceraldehyde 3-phosphate + Sedoheptulose 7-phosphate  (cytosol)
   Genes: WP_077846351.1 or WP_077846871.1 or (WP_077846659.1 and WP_077846660.1) or (WP_077846868.1 and WP_077846869.1)

9. Phosphofructokinase (s7p), EC 2.7.1.11
   ATP + Sedoheptulose 7-phosphate => ADP + H+ + Sedoheptulose 1,7-bisphosphate  (cytosol)
   Genes: WP_077846678.1 or WP_077847697.1

10. Glucose 6 phosphate isomerase, EC 5.3.1.9
   D-Glucose 6-phosphate <=> Beta D glucose 6 phosphate  (cytosol)
   Genes: WP_077847295.1

11. Ribose-5-phosphate isomerase, EC 5.3.1.6
   Alpha-D-Ribose 5-phosphate <=> D-Ribulose 5-phosphate  (cytosol)
   Genes: WP_077845697.1 or WP_077846856.1 or WP_077849294.1 or WP_077849945.1

12. Ribulose 5-phosphate 3-epimerase, EC 5.1.3.1
   D-Ribulose 5-phosphate <=> D-Xylulose 5-phosphate  (cytosol)
   Genes: WP_077849640.1